Organism: Listeria grayi DSM 20601. Proteins placed by automatic annotation (unreviewed entries).

Sub-pathway: L-seryl-tRNA(Sec) from L-serine and tRNA(Sec)
Step 1 of 1: serine--tRNA ligase (EC 6.1.1.11). Genes: serS (HMPREF0556_10338, D7UV63)
  tRNA(Ser) + L-serine + ATP = L-seryl-tRNA(Ser) + AMP + diphosphate + H(+) [RHEA:12292]
  tRNA(Sec) + L-serine + ATP = L-seryl-tRNA(Sec) + AMP + diphosphate + H(+) [RHEA:42580]

Pathway: selenocysteinyl-tRNA(Sec) biosynthesis (aminoacyl-trna biosynthesis) in Listeria grayi DSM 20601.
